A KEGG organism pathway
Organism: Sorex araneus (European shrew) (Eukaryotes > Animals > Mammals > Eulipotyphla)
Genes are placed on KEGG's reference pathway by orthology. The organism may not use every step.

Interactions and regulation (reference wiring, genes placed by orthology):
IL25 activates the complex of IL17RA + IL17RB.
The complex of IL17RA + IL17RB activates TRADD and the complex of TRAF6 + TRAF3IP2.
TRADD activates FADD.
FADD activates CASP3/CASP8.
The complex of TRAF6 + TRAF3IP2 indirectly activates NFKB1/RELA and FOS group (FOS, FOSB, JUND, FOSL1).
FOS group induces expression of IL4, IL5, IL13 and 101542314 [CCL11].
NFKB1/RELA induces expression of IL4, IL5, IL13 and 101542314 [CCL11].
TRAF3IP2 activates IL17A and IL17RA.
IL17A activates the complex of IL17RA + IL17RC.
The complex of IL17RA + IL17RC indirectly activates MAPK1/MAPK3/101541587 [ERK] and GSK3B.
The complex of IL17RA + IL17RC binds TRAF3IP2.
TRAF3IP2 activates TRAF2.
TRAF3IP2 activates TRAF6 by ubiquitination.
TRAF6 activates the complex of MAP3K7 + TAB3 + TAB2.
TRAF6 indirectly activates MAPK14 group (MAPK14, MAPK13, MAPK12, MAPK11, MAPK10, MAPK8, MAPK9, MAPK1, MAPK3, MAPK6, MAPK4, MAPK7, MAPK15, 101541587 [ERK]).
The complex of MAP3K7 + TAB3 + TAB2 activates the complex of IKBKB + CHUK + IKBKG by phosphorylation.
The complex of IKBKB + CHUK + IKBKG phosphorylates NFKBIA.
MAPK14 group activates FOS group.
FOS group induces expression of 101544994 [CXCL1_2_3]/101545791 [CXCL1_2_3], CXCL6, CXCL8, CXCL10, 101542043 [CCL2]/101545218 [CCL2], CCL20, IL6, TNF, PTGS2, CSF3, CSF2, MUC5B, S100A7, S100A8, S100A9, LCN2, MMP1, MMP10, MMP9 and MMP13.
TRAF2 activates ELAVL1.
TRAF2 inhibits SRSF1.
TRAF3 inhibits the complex of IL17RA + IL17RC.
TNFAIP3 inhibits TRAF6.
TNFAIP3 binds the complex of IL17RA + IL17RC.
TBK1 inhibits TRAF3IP2 by phosphorylation.
NFKB1/RELA induces expression of 101544994 [CXCL1_2_3]/101545791 [CXCL1_2_3], CXCL6, CXCL8, CXCL10, 101542043 [CCL2]/101545218 [CCL2], CCL20, IL6, TNF, PTGS2, CSF3, CSF2, MUC5B, S100A7, S100A8, S100A9, LCN2, MMP1, MMP10, MMP9 and MMP13.
NFKB1/RELA dissociates from NFKBIA.
IL17F activates the complex of IL17RA + IL17RC.
TRAF4 inhibits TRAF3IP2.
IKBKE activates TRAF3IP2 by phosphorylation.
USP25 inhibits TRAF6 and TRAF2.
IL17C activates the complex of IL17RA + IL17RE.
The complex of IL17RA + IL17RE activates the complex of TRAF6 + TRAF3IP2.
The complex of TRAF6 + TRAF3IP2 indirectly activates NFKB1/RELA and FOS group.
FOS group induces expression of IL1B and IFNG.
NFKB1/RELA induces expression of IL1B and IFNG.
IL17B activates IL17RB.
IL17RB activates the complex of TRAF6 + TRAF3IP2.
The complex of TRAF6 + TRAF3IP2 indirectly activates NFKB1/RELA and FOS group.

Genes:
MMP1 (101545391): interstitial collagenase [K01388; EC 3.4.24.7]
MMP10 (101545129): stromelysin-1 [K01394; EC 3.4.24.17]
MMP9 (101545527): matrix metalloproteinase-9 [K01403; EC 3.4.24.35]
CASP3 (101539340): caspase-3 [K02187; EC 3.4.22.56]
FADD (101537769): FAS-associated death domain protein [K02373]
NFKB1 (101549580): nuclear factor NF-kappa-B p105 subunit [K02580]
GSK3B (101536841): glycogen synthase kinase-3 beta isoform X1 [K03083; EC 2.7.11.26]
TNF (101558664): tumor necrosis factor [K03156]
TRADD (101557571): tumor necrosis factor receptor type 1-associated DEATH domain protein [K03171]
TRAF2 (101550002): TNF receptor-associated factor 2 [K03173; EC 2.3.2.27]
TRAF3 (101538970): TNF receptor-associated factor 3 isoform X1 [K03174]
TRAF6 (101543216): TNF receptor-associated factor 6 [K03175; EC 2.3.2.27]
HSP90AA1 (101538241): heat shock protein HSP 90-alpha isoform X1 [K04079]
HSP90AB1 (101549543): heat shock protein HSP 90-beta isoform X1 [K04079]
101541587: mitogen-activated protein kinase 1-like [K04371; EC 2.7.11.24]
MAPK1 (101545848): mitogen-activated protein kinase 1 isoform X1 [K04371; EC 2.7.11.24]
MAPK3 (101559341): mitogen-activated protein kinase 3 isoform X1 [K04371; EC 2.7.11.24]
FOS (101545059): proto-oncogene c-Fos isoform X1 [K04379]
CASP8 (101543078): caspase-8 [K04398; EC 3.4.22.61]
TAB2 (101539336): TGF-beta-activated kinase 1 and MAP3K7-binding protein 2 [K04404]
MAP3K7 (101546102): mitogen-activated protein kinase kinase kinase 7 isoform X1 [K04427; EC 2.7.11.25]
MAPK10 (101538553): mitogen-activated protein kinase 10 isoform X1 [K04440; EC 2.7.11.24]
MAPK8 (101556063): mitogen-activated protein kinase 8 isoform X1 [K04440; EC 2.7.11.24]
MAPK9 (101556557): mitogen-activated protein kinase 9 isoform X1 [K04440; EC 2.7.11.24]
MAPK14 (101536977): mitogen-activated protein kinase 14 isoform X1 [K04441; EC 2.7.11.24]
MAPK13 (101537598): mitogen-activated protein kinase 13 [K04441; EC 2.7.11.24]
MAPK12 (101545321): mitogen-activated protein kinase 12 [K04441; EC 2.7.11.24]
MAPK11 (101554044): mitogen-activated protein kinase 11 [K04441; EC 2.7.11.24]
JUND (101550793): transcription factor jun-D [K04449]
MAPK7 (101541530): mitogen-activated protein kinase 7 [K04464; EC 2.7.11.24]
CHUK (101538389): inhibitor of nuclear factor kappa-B kinase subunit alpha [K04467; EC 2.7.11.10]
FOSL1 (101540330): fos-related antigen 1 isoform X1 [K04502]
IL1B (101550075): interleukin-1 beta [K04519]
IFNG (101540972): interferon gamma [K04687]
NFKBIA (101556810): NF-kappa-B inhibitor alpha [K04734]
RELA (101543163): transcription factor p65 [K04735]
IL17RA (101548610): interleukin-17 receptor A [K05164]
IL17RB (101547976): interleukin-17 receptor B [K05165]
IL17RC (101539182): interleukin 17 receptor C [K05166]
IL17RE (101539455): interleukin 17 receptor E [K05168]
IL6 (101540363): interleukin-6 [K05405]
TBK1 (101542553): serine/threonine-protein kinase TBK1 isoform X2 [K05410; EC 2.7.11.10]
CSF3 (101549371): granulocyte colony-stimulating factor [K05423]
CSF2 (101537997): granulocyte-macrophage colony-stimulating factor [K05427]
IL5 (101538806): interleukin-5 [K05428]
IL4 (101539338): interleukin-4 [K05430]
IL13 (101539069): interleukin-13 [K05435]
IL17A (101545474): interleukin-17A [K05489]
IL17B (101543609): interleukin-17B [K05490]
IL17C (101540340): interleukin-17C [K05491]
IL17D (101558678): interleukin-17D [K05492]
IL25 (101558600): interleukin-25 [K05493]
IL17F (101545736): interleukin-17F [K05494]
101544994: C-X-C motif chemokine 1/2/3 [K05505]
101545791: C-X-C motif chemokine 1/2/3 [K05505]
CXCL6 (101546583): C-X-C motif chemokine 6 [K05506]
MAPK6 (101550603): mitogen-activated protein kinase 4/6 [K06855; EC 2.7.11.24]
MAPK4 (101557734): mitogen-activated protein kinase 4/6 [K06855; EC 2.7.11.24]
IKBKB (101540472): inhibitor of nuclear factor kappa-B kinase subunit beta [K07209; EC 2.7.11.10]
IKBKG (101536840): NF-kappa-B essential modulator isoform X1 [K07210]
IKBKE (101552901): inhibitor of nuclear factor kappa-B kinase subunit epsilon [K07211; EC 2.7.11.10]
MMP13 (101544591): collagenase 3 [K07994; EC 3.4.24.-]
FOSB (101538180): protein fosB isoform X1 [K09029]
HSP90B1 (101555614): LOW QUALITY PROTEIN: endoplasmin [K09487]
TRAF4 (101551642): TNF receptor-associated factor 4 [K09848]
CXCL8 (101559441): interleukin-8 [K10030]
USP25 (101541775): ubiquitin carboxyl-terminal hydrolase 25 isoform X1 [K11849; EC 3.4.19.12]
TNFAIP3 (101548313): tumor necrosis factor alpha-induced protein 3 [K11859; EC 3.4.19.12]
PTGS2 (101543763): prostaglandin G/H synthase 2 [K11987; EC 1.14.99.1]
CXCL10 (101542348): C-X-C motif chemokine 10 [K12671]
TAB3 (101537390): TGF-beta-activated kinase 1 and MAP3K7-binding protein 3 [K12793]
SRSF1 (101538800): serine/arginine-rich splicing factor 1 [K12890]
ELAVL1 (101553802): ELAV-like protein 1 [K13088]
MUC5B (101548994): mucin-5B [K13908]
101542043: C-C motif chemokine 2 [K14624]
101545218: C-C motif chemokine 2 [K14624]
CCL20 (101544428): C-C motif chemokine 20 [K14625]
101542314: C-C motif chemokine 11 [K16597]
MAPK15 (101547994): mitogen-activated protein kinase 15 [K19603; EC 2.7.11.24]
TRAF3IP2 (101537979): adaptor protein CIKS [K21124]
S100A7 (101552049): protein S100-A7 [K21126]
S100A8 (101538577): protein S100-A8 [K21127]
S100A9 (101539107): protein S100-A9 [K21128]
LCN2 (101548855): lipocalin 2 [K21129]

Name of this pathway: IL-17 signaling pathway - Sorex araneus (European shrew)
KEGG pathway sara04657
Class: Organismal Systems > Immune system
